Polypeptide chain elongation in Strongyloides venezuelensis

Class: Protein biosynthesis. Proteins placed by automatic annotation (unreviewed entries).

Other members. Genes: A0A0K0FV47
